# Amino acid metabolism > biosynthesis > aspartate family > aspartate-derived amino acids > methionine > salvage pathway > methylthioadenosine nucleosidase (MTN)

Organism: Eucalyptus grandis
Source: MapMan bin assignment (PLAZA 5.0)

Genes assigned to this bin (4):
Eucgr.L03396, LOC104453395, LOC104453397, LOC104455508

Identifier: 4.1.2.2.6.4.1
Parent bin: Amino acid metabolism > biosynthesis > aspartate family > aspartate-derived amino acids > methionine > salvage pathway
